Lipoprotein biosynthesis (signal peptide cleavage) in Chitinophaga varians

Class: Protein modification. Proteins placed by automatic annotation (unreviewed entries).

Other members. Genes: lspA (HGH92_09105, A0A847RYQ3)
